Metabolism of xenobiotics by cytochrome P450 - Bombyx mandarina (wild silkworm)
KEGG pathway bman00980
Organism: Bombyx mandarina (wild silkworm) (Eukaryotes > Animals > Insects > Lepidoptera)
Derived from the reference map by orthology, which does not show that the pathway is active here.
Class: Metabolism > Xenobiotics biodegradation and metabolism

Reactions:
(1R,2S)-Naphthalene 1,2-oxide => (1R)-Hydroxy-(2R)-glutathionyl-1,2-dihydronaphthalene. (1R,2S)-Naphthalene 1,2-oxide + Glutathione <=> (1R)-Hydroxy-(2R)-glutathionyl-1,2-dihydronaphthalene (R07002, EC 2.5.1.18). Catalysed by glutathione S-transferase: GSTe1 (114239260), 114239294, GSTe4 (114239318), gfzf (114239928), 114242418, GSTt1 (114242979), GSTe2 (114244239), GSTd1 (114246503), 114247413, GSTe6 (114248249), 114248959, GSTe3 (114250783), GSTd2 (114253508); prostaglandin-H2 D-isomerase / glutathione transferase: GSTs1 (114242322), GSTs2 (114242323).
1,2-Dihydronaphthalene-1,2-diol => Naphthalene-1,2-diol. 1,2-Dihydronaphthalene-1,2-diol + NADP+ <=> Naphthalene-1,2-diol + NADPH + H+ (R07015, EC 1.3.1.20). Catalysed by dihydrodiol dehydrogenase / D-xylose 1-dehydrogenase (NADP): 114246311, 114252054.
(1S,2R)-Naphthalene 1,2-oxide => (1R)-Glutathionyl-(2R)-hydroxy-1,2-dihydronaphthalene. (1S,2R)-Naphthalene 1,2-oxide + Glutathione <=> (1R)-Glutathionyl-(2R)-hydroxy-1,2-dihydronaphthalene (R07003, EC 2.5.1.18). Catalysed by glutathione S-transferase: GSTe1, 114239294, GSTe4, gfzf, 114242418, GSTt1, GSTe2, GSTd1, 114247413, GSTe6, 114248959, GSTe3, GSTd2; prostaglandin-H2 D-isomerase / glutathione transferase: GSTs1, GSTs2.
(1S,2R)-Naphthalene 1,2-oxide => (1S)-Hydroxy-(2S)-glutathionyl-1,2-dihydronaphthalene. (1S,2R)-Naphthalene 1,2-oxide + Glutathione <=> (1S)-Hydroxy-(2S)-glutathionyl-1,2-dihydronaphthalene (R07004, EC 2.5.1.18). Catalysed by glutathione S-transferase: GSTe1, 114239294, GSTe4, gfzf, 114242418, GSTt1, GSTe2, GSTd1, 114247413, GSTe6, 114248959, GSTe3, GSTd2; prostaglandin-H2 D-isomerase / glutathione transferase: GSTs1, GSTs2.
1-Nitronaphthalene-7,8-oxide => 1-Nitro-7-hydroxy-8-glutathionyl-7,8-dihydronaphthalene. 1-Nitronaphthalene-7,8-oxide + Glutathione <=> 1-Nitro-7-hydroxy-8-glutathionyl-7,8-dihydronaphthalene (R07023, EC 2.5.1.18). Catalysed by glutathione S-transferase: GSTe1, 114239294, GSTe4, gfzf, 114242418, GSTt1, GSTe2, GSTd1, 114247413, GSTe6, 114248959, GSTe3, GSTd2; prostaglandin-H2 D-isomerase / glutathione transferase: GSTs1, GSTs2.
1-Nitronaphthalene-7,8-oxide => 1-Nitro-7-glutathionyl-8-hydroxy-7,8-dihydronaphthalene. 1-Nitronaphthalene-7,8-oxide + Glutathione <=> 1-Nitro-7-glutathionyl-8-hydroxy-7,8-dihydronaphthalene (R07024, EC 2.5.1.18). Catalysed by glutathione S-transferase: GSTe1, 114239294, GSTe4, gfzf, 114242418, GSTt1, GSTe2, GSTd1, 114247413, GSTe6, 114248959, GSTe3, GSTd2; prostaglandin-H2 D-isomerase / glutathione transferase: GSTs1, GSTs2.
1-Nitronaphthalene-5,6-oxide => 1-Nitro-5-hydroxy-6-glutathionyl-5,6-dihydronaphthalene. 1-Nitronaphthalene-5,6-oxide + Glutathione <=> 1-Nitro-5-hydroxy-6-glutathionyl-5,6-dihydronaphthalene (R07025, EC 2.5.1.18). Catalysed by glutathione S-transferase: GSTe1, 114239294, GSTe4, gfzf, 114242418, GSTt1, GSTe2, GSTd1, 114247413, GSTe6, 114248959, GSTe3, GSTd2; prostaglandin-H2 D-isomerase / glutathione transferase: GSTs1, GSTs2.
1-Nitronaphthalene-5,6-oxide => 1-Nitro-5-glutathionyl-6-hydroxy-5,6-dihydronaphthalene. 1-Nitronaphthalene-5,6-oxide + Glutathione <=> 1-Nitro-5-glutathionyl-6-hydroxy-5,6-dihydronaphthalene (R07026, EC 2.5.1.18). Catalysed by glutathione S-transferase: GSTe1, 114239294, GSTe4, gfzf, 114242418, GSTt1, GSTe2, GSTd1, 114247413, GSTe6, 114248959, GSTe3, GSTd2; prostaglandin-H2 D-isomerase / glutathione transferase: GSTs1, GSTs2.
Bromobenzene-3,4-oxide => 3,4-Dihydro-3-hydroxy-4-S-glutathionyl bromobenzene. Bromobenzene-3,4-oxide + Glutathione <=> 3,4-Dihydro-3-hydroxy-4-S-glutathionyl bromobenzene (R07069, EC 2.5.1.18). Catalysed by glutathione S-transferase: GSTe1, 114239294, GSTe4, gfzf, 114242418, GSTt1, GSTe2, GSTd1, 114247413, GSTe6, 114248959, GSTe3, GSTd2; prostaglandin-H2 D-isomerase / glutathione transferase: GSTs1, GSTs2.
Bromobenzene-2,3-oxide => 2,3-Dihydro-2-S-glutathionyl-3-hydroxy bromobenzene. Bromobenzene-2,3-oxide + Glutathione <=> 2,3-Dihydro-2-S-glutathionyl-3-hydroxy bromobenzene (R07070, EC 2.5.1.18). Catalysed by glutathione S-transferase: GSTe1, 114239294, GSTe4, gfzf, 114242418, GSTt1, GSTe2, GSTd1, 114247413, GSTe6, 114248959, GSTe3, GSTd2; prostaglandin-H2 D-isomerase / glutathione transferase: GSTs1, GSTs2.
Benzo[a]pyrene-7,8-dihydrodiol => 7,8-Dihydro-7-hydroxy-8-S-glutathionyl-benzo[a]pyrene. Benzo[a]pyrene-7,8-dihydrodiol + Glutathione <=> 7,8-Dihydro-7-hydroxy-8-S-glutathionyl-benzo[a]pyrene + H2O (R07084, EC 2.5.1.18). Catalysed by glutathione S-transferase: GSTe1, 114239294, GSTe4, gfzf, 114242418, GSTt1, GSTe2, GSTd1, 114247413, GSTe6, 114248959, GSTe3, GSTd2; prostaglandin-H2 D-isomerase / glutathione transferase: GSTs1, GSTs2.
Benzo[a]pyrene-4,5-oxide => 4,5-Dihydro-4-hydroxy-5-S-glutathionyl-benzo[a]pyrene. Benzo[a]pyrene-4,5-oxide + Glutathione <=> 4,5-Dihydro-4-hydroxy-5-S-glutathionyl-benzo[a]pyrene (R07083, EC 2.5.1.18). Catalysed by glutathione S-transferase: GSTe1, 114239294, GSTe4, gfzf, 114242418, GSTt1, GSTe2, GSTd1, 114247413, GSTe6, 114248959, GSTe3, GSTd2; prostaglandin-H2 D-isomerase / glutathione transferase: GSTs1, GSTs2.
2,2-Dichloroacetaldehyde => S-(2,2-Dichloro-1-hydroxy)ethyl glutathione. 2,2-Dichloroacetaldehyde + Glutathione <=> S-(2,2-Dichloro-1-hydroxy)ethyl glutathione (R07091, EC 2.5.1.18). Catalysed by glutathione S-transferase: GSTe1, 114239294, GSTe4, gfzf, 114242418, GSTt1, GSTe2, GSTd1, 114247413, GSTe6, 114248959, GSTe3, GSTd2; prostaglandin-H2 D-isomerase / glutathione transferase: GSTs1, GSTs2.
1,1-Dichloroethylene epoxide => 2-(S-Glutathionyl)acetyl chloride. 1,1-Dichloroethylene epoxide + Glutathione <=> 2-(S-Glutathionyl)acetyl chloride + Hydrochloric acid (R07092, EC 2.5.1.18). Catalysed by glutathione S-transferase: GSTe1, 114239294, GSTe4, gfzf, 114242418, GSTt1, GSTe2, GSTd1, 114247413, GSTe6, 114248959, GSTe3, GSTd2; prostaglandin-H2 D-isomerase / glutathione transferase: GSTs1, GSTs2.
2-(S-Glutathionyl)acetyl chloride => 2-(S-Glutathionyl)acetyl glutathione. 2-(S-Glutathionyl)acetyl chloride + Glutathione <=> 2-(S-Glutathionyl)acetyl glutathione + Hydrochloric acid (R07094, EC 2.5.1.18). Catalysed by glutathione S-transferase: GSTe1, 114239294, GSTe4, gfzf, 114242418, GSTt1, GSTe2, GSTd1, 114247413, GSTe6, 114248959, GSTe3, GSTd2; prostaglandin-H2 D-isomerase / glutathione transferase: GSTs1, GSTs2.
Chloroacetyl chloride => S-(2-Chloroacetyl)glutathione. Chloroacetyl chloride + Glutathione <=> S-(2-Chloroacetyl)glutathione + Hydrochloric acid (R07093, EC 2.5.1.18). Catalysed by glutathione S-transferase: GSTe1, 114239294, GSTe4, gfzf, 114242418, GSTt1, GSTe2, GSTd1, 114247413, GSTe6, 114248959, GSTe3, GSTd2; prostaglandin-H2 D-isomerase / glutathione transferase: GSTs1, GSTs2.
Chloral hydrate => Trichloroacetate. Chloral hydrate + NAD+ <=> Trichloroacetate + NADH + H+ (R07104, EC 1.2.1.5). Catalysed by aldehyde dehydrogenase (NAD(P)+): 114239410.
Trichloroethanol <=> Trichloroethanol glucuronide. Trichloroethanol + UDP-glucuronate <=> Trichloroethanol glucuronide + UDP (R07106, EC 2.4.1.17). Catalysed by glucuronosyltransferase: 114239283, UGT10287B (114239349), UGT10288 (114239351), UGT10289B (114239352), 114239366, UGT40B3 (114239423), 114239424, UGT40A1 (114239439), UGT10287A (114239471), 114241621, 114241622, UGT41A3 (114241692), UGT48C1 (114242135), 114243072, UGT46A2 (114243106), UGT47A1 (114244895), 114245684, 114245686, 114245690, UGT42A2 (114246487), UGT44A1 (114246493), UGT43B1 (114246496), UGT42B1 (114246501), UGT340C2 (114246837), UGT33D3 (114246838), UGT340C1 (114246839), UGT33Q1 (114246855), UGT33N1 (114246857), UGT013830 (114246864), 114246865, Ugt (114246866), UGT33D2 (114246867), Ugt2 (114247816), 114248750, UGT39B1 (114252633), UGT39C1 (114252642).
Trichloroethene => S-(1,2-Dichlorovinyl)glutathione. Trichloroethene + Glutathione <=> S-(1,2-Dichlorovinyl)glutathione + Hydrochloric acid (R07100, EC 2.5.1.18). Catalysed by glutathione S-transferase: GSTe1, 114239294, GSTe4, gfzf, 114242418, GSTt1, GSTe2, GSTd1, 114247413, GSTe6, 114248959, GSTe3, GSTd2; prostaglandin-H2 D-isomerase / glutathione transferase: GSTs1, GSTs2.
2-Bromoacetaldehyde => S-(Formylmethyl)glutathione. 2-Bromoacetaldehyde + Glutathione <=> S-(Formylmethyl)glutathione + Hydrobromic acid (R07116, EC 2.5.1.18). Catalysed by glutathione S-transferase: GSTe1, 114239294, GSTe4, gfzf, 114242418, GSTt1, GSTe2, GSTd1, 114247413, GSTe6, 114248959, GSTe3, GSTd2; prostaglandin-H2 D-isomerase / glutathione transferase: GSTs1, GSTs2.
1,2-Dibromoethane => Glutathione episulfonium ion. 1,2-Dibromoethane + Glutathione + H+ <=> Glutathione episulfonium ion + 2 Hydrobromic acid (R07113, EC 2.5.1.18). Catalysed by glutathione S-transferase: GSTe1, 114239294, GSTe4, gfzf, 114242418, GSTt1, GSTe2, GSTd1, 114247413, GSTe6, 114248959, GSTe3, GSTd2; prostaglandin-H2 D-isomerase / glutathione transferase: GSTs1, GSTs2.
Aflatoxin B1-exo-8,9-epoxide => Aflatoxin B1exo-8,9-epoxide-GSH. Aflatoxin B1-exo-8,9-epoxide + Glutathione <=> Aflatoxin B1exo-8,9-epoxide-GSH (R09409, EC 2.5.1.18). Catalysed by glutathione S-transferase: GSTe1, 114239294, GSTe4, gfzf, 114242418, GSTt1, GSTe2, GSTd1, 114247413, GSTe6, 114248959, GSTe3, GSTd2; prostaglandin-H2 D-isomerase / glutathione transferase: GSTs1, GSTs2.
4-(N-Nitrosomethylamino)-1-(3-pyridyl)-1-butanone => 4-(Methylnitrosamino)-1-(3-pyridyl)-1-butanol. 4-(N-Nitrosomethylamino)-1-(3-pyridyl)-1-butanone + NADPH + H+ <=> 4-(Methylnitrosamino)-1-(3-pyridyl)-1-butanol + NADP+ (R09420, EC 1.1.1.184). Catalysed by carbonyl reductase 1: 114240454, 114247724, 114248343, 114248943, 114251689.
Links 4-(Methylnitrosamino)-1-(3-pyridyl)-1-butanol and 4-(Methylnitrosamino)-1-(3-pyridyl)-1-butanol glucuronide. 4-(Methylnitrosamino)-1-(3-pyridyl)-1-butanol + UDP-glucuronate <=> 4-(Methylnitrosamino)-1-(3-pyridyl)-1-butanol glucuronide + UDP (R09426, EC 2.4.1.17). Catalysed by glucuronosyltransferase: 114239283, UGT10287B, UGT10288, UGT10289B, 114239366, UGT40B3, 114239424, UGT40A1, UGT10287A, 114241621, 114241622, UGT41A3, UGT48C1, 114243072, UGT46A2, UGT47A1, 114245684, 114245686, 114245690, UGT42A2, UGT44A1, UGT43B1, UGT42B1, UGT340C2, UGT33D3, UGT340C1, UGT33Q1, UGT33N1, UGT013830, 114246865, Ugt, UGT33D2, Ugt2, 114248750, UGT39B1, UGT39C1.
Links 4-(Methylnitrosamino)-1-(3-pyridyl)-1-butanol and NNAL-N-glucuronide. 4-(Methylnitrosamino)-1-(3-pyridyl)-1-butanol + UDP-glucuronate <=> NNAL-N-glucuronide + UDP (R09427, EC 2.4.1.17). Catalysed by glucuronosyltransferase: 114239283, UGT10287B, UGT10288, UGT10289B, 114239366, UGT40B3, 114239424, UGT40A1, UGT10287A, 114241621, 114241622, UGT41A3, UGT48C1, 114243072, UGT46A2, UGT47A1, 114245684, 114245686, 114245690, UGT42A2, UGT44A1, UGT43B1, UGT42B1, UGT340C2, UGT33D3, UGT340C1, UGT33Q1, UGT33N1, UGT013830, 114246865, Ugt, UGT33D2, Ugt2, 114248750, UGT39B1, UGT39C1.
